LPS O-antigen biosynthesis in Vibrio eleionomae

Class: Bacterial outer membrane biogenesis. Proteins placed by automatic annotation (unreviewed entries).

Member: dTDP-4-dehydrorhamnose reductase (EC 1.1.1.133). Genes: rfbD (F9817_22840, A0A7X4LQJ0)
  dTDP-beta-L-rhamnose + NADP(+) = dTDP-4-dehydro-beta-L-rhamnose + NADPH + H(+) [RHEA:21796]
Member: UDP-N-acetylglucosamine--undecaprenyl-phosphate N-acetylglucosaminephosphotransferase (EC 2.7.8.33). Genes: wecA (F9817_23350, A0A7X4LQD8)
  di-trans,octa-cis-undecaprenyl phosphate + UDP-N-acetyl-alpha-D-glucosamine = N-acetyl-alpha-D-glucosaminyl-di-trans,octa-cis-undecaprenyl diphosphate + UMP [RHEA:28090]
